sphingolipid biosynthesis (plants)

Organism: Oryza barthii
Source: ObarthiiCyc enzyme list, placed on PMN pathways by enzyme name (computationally predicted pathway/genome database)

Identifier: PWY-5129
Synonyms: ceramide biosynthesis (plants)
Pathway class: Sphingolipid Biosynthesis
Evidence in the reference record: computational

Summary (from the reference record of this pathway):
General Background Sphingolipids are ubiquitous components of eukaryotic cells. They are composed of a long-chain base (amino alcohol), an amide linked fatty acyl chain, and a polar head. The predominant long-chain bases in plants are C18 amino alcohols, with sphinganine, 4-hydroxysphinganine, and 4-hydroxy-8-sphingenine being the prevalent long-chain bases. Whilst, the prevalent long-chain bases of many mammalian sphingolipids, sphingosine (4-sphingenine), is found only in trace amounts in plants. The predominant fatty acyl chains in plants are alpha-hydroxy fatty acids, with saturated C22 to C26 hydroxy fatty acyl chains, especially 2-hydroxylignoceric acid, are the most common ones. Ceramide (without a polar head group), glucosylceramide, and derivatives of inositolphosphorylceramide are the predominant plant sphingolipids. Sphingomyelin, which has phosphocholine as the polar head group and is the major phosphosphingolipid in animals, has not been detected in plants. On the other hand, yeast contains exclusively inositolphosphorylceramides. Species- and tissue-specific diversity of the long-chain base and fatty acyl chain exists in plant glucosylceramides. In general, seed glucosylceramides are enriched with dihydroxy long-chain bases and C16 to C20 saturated hydroxy fatty acids. In contrast, leaves are enriched with trihydroxy long-chain bases and very long-chain (C20 to C26) saturated and monoenoic hydroxy fatty acids. Monoenoic hydroxyl fatty acids are predominantly found in glucosylceramides from cold hardy crops and Arabidopsis. It is estimated that sphingolipids account for up to 10% of total lipids in plants. Glucosylceramide is the major sphingolipid. It is a significant lipid component of the plant cell plasma and tonoplast. While our knowledge of sphingolipid functions are mainly learned from studies in mammals and yeast, plant sphingolipids are thought to serve as membrane structural components and signal molecules. About This Pathway Two mechanisms were shown for ceramide formation via condensation of a fatty acyl group with the amino group of a long chain base. One utilizes acyl-CoAs and is catalyzed by sphinganine N-acyltransferase, the other uses free fatty acids by ceramide synthase. The sphinganine N-acyltransferase route is most likely the major route in plants. The relative activity of sphinganine N-acyltransferase using acyl-CoA of varying chain length from 16 to 24 carbons parallel the distribution of fatty acyl chains in glucosylceramides from different plant sources. It suggests that sphinganine N-acyltransferase plays a key role in determining the respective acyl chain composition of naturally occurring plant glucosylceramides. Although hydroxylation of the long chain base can occur with free sphinganine, hydroxylation and desaturation of long chain bases, as well as alpha-hydroxylation of fatty acyl chains, occur primarily after the formation of ceramides.

Reactions in order:
1. H+ + L-serine + palmitoyl-CoA => CO2 + 3-dehydrosphinganine + coenzyme A (EC 2.3.1.50; SERINE-C-PALMITOYLTRANSFERASE-RXN)
   enzyme: serine palmitoyltransferase, encoded by OBART02G36590, OBART11G14930, OBART03G10850, OBART10G04620, OBART01G42650, OBART01G42660, OBART01G42670
2. 3-dehydrosphinganine + NADPH + H+ => sphinganine + NADP+ (EC 1.1.1.102; 3-DEHYDROSPHINGANINE-REDUCTASE-RXN)
   enzyme: 3-dehydrosphinganine reductase, encoded by OBART02G29200
3. sphinganine + an acyl-CoA => a dihydroceramide + coenzyme A + H+ (EC 2.3.1.24; RXN-7792)
   no enzyme is linked to this step in the database
4. a dihydroceramide + a sterol 3-glucoside => a β-D-glucosyl-N-acylsphinganine + a sterol (EC 2.4.1; RXN-7801)
   no enzyme is linked to this step in the database
5. UDP-α-D-glucose + a dihydroceramide => a β-D-glucosyl-N-acylsphinganine + UDP + H+ (EC 2.4.1.80; RXN-7793)
   enzyme: Ceramide glucosyltransferase, encoded by OBART01G41030
   follows step 3
6. a β-D-glucosyl-N-acylsphinganine + dioxygen + 2 ferrocytochrome b5 + 2 H+ => a β-D-glucosyl-N-acylsphingosine + 2 ferricytochrome b5 + 2 H2O (EC 1.14.19.17; RXN-11341)
   no enzyme is linked to this step in the database
   follows step 4
7. a dihydroceramide + dioxygen + 2 ferrocytochrome b5 + 2 H+ => a (C18)-phytoceramide + H2O + 2 ferricytochrome b5 (EC 1.14.18.5; RXN-14250)
   enzyme: sphingolipid 4-monooxygenase, encoded by OBART02G32390, OBART06G08070, OBART06G13200, OBART01G25280, OBART07G22960
   follows step 3
8. a (C18)-phytoceramide + dioxygen + 2 ferrocytochrome b5 + 2 H+ => an (8E)-4-hydroxysphing-8-enine ceramide + 2 ferricytochrome b5 + 2 H2O (EC 1.14.19.29; RXN-7798)
   enzyme: ceramide II desaturase, encoded by OBART09G06240
9. a dihydroceramide + ATP => a dihydroceramide 1-phosphate + ADP + H+ (EC 2.7.1.138; RXN-7799)
   enzyme: Ceramide kinase, encoded by OBART02G26560
   follows step 3
10. a dihydroceramide + dioxygen + 2 ferrocytochrome b5 + 2 H+ => a (2'R)-2'-hydroxydihydroceramide + 2 ferricytochrome b5 + H2O (EC 1.14.18.7; RXN-7796)
   no enzyme is linked to this step in the database
   follows step 3
11. a 1-phosphatidyl-1D-myo-inositol + a dihydroceramide => an inositol phosphodihydroceramide + a 1,2-diacyl-sn-glycerol (EC 2.7.1; RXN-7795)
   enzyme: inositolphosphorylceramide synthase, encoded by OBART05G10130, OBART05G18800, OBART01G37370, OBART02G19720
   follows step 3
12. sphinganine + ATP => H+ + sphinganine 1-phosphate + ADP (EC 2.7.1.91; SPHINGANINE-KINASE-RXN)
   enzyme: sphinganine kinase, encoded by OBART08G03110, OBART01G33190, OBART07G18770, OBART10G15750, OBART04G20310
   follows step 2
13. sphinganine + dioxygen + 2 ferrocytochrome b5 + 2 H+ => phytosphingosine + H2O + 2 ferricytochrome b5 (EC 1.14.18.5; RXN3O-1380)
   no enzyme is linked to this step in the database
   follows step 2

Genes (25): OBART02G36590, OBART11G14930, OBART03G10850, OBART10G04620, OBART01G42650, OBART01G42660, OBART01G42670, OBART02G29200, OBART01G41030, OBART02G32390, OBART06G08070, OBART06G13200, OBART01G25280, OBART07G22960, OBART09G06240, OBART02G26560, OBART05G10130, OBART05G18800, OBART01G37370, OBART02G19720, OBART08G03110, OBART01G33190, OBART07G18770, OBART10G15750, OBART04G20310
